Galactose metabolism in Sphingobacterium psychroaquaticum

Class: Carbohydrate metabolism. Proteins placed by automatic annotation (unreviewed entries).

Member: UDP-glucose--hexose-1-phosphate uridylyltransferase (EC 2.7.7.12). Genes: SAMN05660862_2647 (A0A1X7K746)
  alpha-D-galactose 1-phosphate + UDP-alpha-D-glucose = alpha-D-glucose 1-phosphate + UDP-alpha-D-galactose [RHEA:13989]
Member: UDP-glucose 4-epimerase (EC 5.1.3.2). Genes: SAMN05660862_2650 (A0A1X7K774)
  UDP-alpha-D-glucose = UDP-alpha-D-galactose [RHEA:22168]
